[NiFe] hydrogenase maturation in Sulfurirhabdus autotrophica

Class: Protein modification. Proteins placed by automatic annotation (unreviewed entries).

Member. Genes: EDC63_13031 (A0A4R3XTU3)
  C-terminal L-cysteinyl-[HypE protein] + carbamoyl phosphate + ATP + H2O = C-terminal S-carboxamide-L-cysteinyl-[HypE protein] + AMP + phosphate + diphosphate + H(+) [RHEA:55636]
